PYGO1
Organism: Bos taurus

Ligands in cell-cell communication lists:
1. DNAJB11 (DnaJ homolog subfamily B member 11): listed by ConnectomeDB2025; inferred from the human pair; PMID 20335479
2. WFIKKN2 (WAP, Kazal, immunoglobulin, Kunitz and NTR domain-containing protein 2): listed by ConnectomeDB2025; inferred from the human pair; PMID 32822567, 37398498